Pathway: Pentose and glucuronate interconversions - Blautia parvula
KEGG pathway blar00040
Organism: Blautia parvula (Prokaryotes > Bacteria > Clostridia > Blautia)
The steps and any description are KEGG's general ones. This genome's genes are matched to them by orthology.
Class: Metabolism > Carbohydrate metabolism

Glucuronate degradation, glucuronate => pyruvate + glyceraldehyde-3P (module M00061, complete in this genome):
1) D-Glucuronate <=> D-Fructuronate (R01482, EC 5.3.1.12). Catalysed by glucuronate isomerase: uxaC (LC508_09170).
2) D-Fructuronate <=> D-Mannonate. D-Mannonate + NAD+ <=> D-Fructuronate + NADH + H+ (R02454, EC 1.1.1.57). Catalysed by fructuronate reductase: LC508_15155.
3) D-Mannonate <=> 2-Dehydro-3-deoxy-D-gluconate. D-Mannonate <=> 2-Dehydro-3-deoxy-D-gluconate + H2O (R05606, EC 4.2.1.8). Catalysed by mannonate dehydratase: uxuA (LC508_15150), uxuA (LC508_25380); mannonate dehydratase: LC508_00485, LC508_07125.
4) 2-Dehydro-3-deoxy-D-gluconate <=> 2-Dehydro-3-deoxy-6-phospho-D-gluconate. ATP + 2-Dehydro-3-deoxy-D-gluconate <=> ADP + 2-Dehydro-3-deoxy-6-phospho-D-gluconate (R01541, EC 2.7.1.45). Catalysed by 2-dehydro-3-deoxygluconokinase: LC508_27145, LC508_27150.
5) 2-Dehydro-3-deoxy-6-phospho-D-gluconate <=> Pyruvate + D-Glyceraldehyde 3-phosphate. 2-Dehydro-3-deoxy-6-phospho-D-gluconate <=> D-Glyceraldehyde 3-phosphate + Pyruvate (R05605, EC 4.1.2.14). Catalysed by 2-dehydro-3-deoxyphosphogluconate aldolase / (4S)-4-hydroxy-2-oxoglutarate aldolase: eda (LC508_27140).

Galacturonate degradation, bacteria, galacturonate => pyruvate + glyceraldehyde-3P (module M00631, complete in this genome):
1) D-Galacturonate <=> D-Tagaturonate (R01983, EC 5.3.1.12). Catalysed by glucuronate isomerase: uxaC.
2) D-Tagaturonate => D-Altronate. D-Altronate + NAD+ <=> D-Tagaturonate + NADH + H+ (R02555, EC 1.1.1.58). Catalysed by tagaturonate reductase: LC508_09200, LC508_11945.
3) D-Altronate => 2-Dehydro-3-deoxy-D-gluconate. D-Altronate <=> 2-Dehydro-3-deoxy-D-gluconate + H2O (R01540, EC 4.2.1.7). Catalysed by altronate hydrolase: LC508_09195, LC508_11940.
4) 2-Dehydro-3-deoxy-D-gluconate <=> 2-Dehydro-3-deoxy-6-phospho-D-gluconate. Reaction R01541 (LC508_27145, LC508_27150), as in step 4 of module M00061.
5) 2-Dehydro-3-deoxy-6-phospho-D-gluconate <=> Pyruvate + D-Glyceraldehyde 3-phosphate. Reaction R05605 (eda), as in step 5 of module M00061.

Further reactions:
- UDP-glucose <=> UDP-glucuronate. UDP-glucose + H2O + 2 NAD+ <=> UDP-glucuronate + 2 NADH + 2 H+ (R00286, EC 1.1.1.22). Catalysed by UDPglucose 6-dehydrogenase: LC508_15855.
- D-Glucuronate <=> L-Gulonate. L-Gulonate + NADP+ <=> D-Glucuronate + NADPH + H+ (R01481, EC 1.1.1.2). Catalysed by alcohol dehydrogenase (NADP+): LC508_15215.
- Xylitol <=> D-Xylulose. Xylitol + NAD+ <=> D-Xylulose + NADH + H+ (R01896, EC 1.1.1.14). Catalysed by L-iditol 2-dehydrogenase: LC508_10265, LC508_10950.
- D-Xylulose <=> D-Xylulose 5-phosphate. ATP + D-Xylulose <=> ADP + D-Xylulose 5-phosphate (R01639, EC 2.7.1.17). Catalysed by xylulokinase: LC508_06785, LC508_10255, xylB (LC508_12445), LC508_19075, LC508_20820, xylB (LC508_23365), LC508_25985.
- L-Xylulose <=> L-Xylulose 1-phosphate. ATP + L-Xylulose <=> ADP + L-Xylulose 1-phosphate (R01902, EC 2.7.1.5). Catalysed by rhamnulokinase: LC508_11670, rhaB (LC508_13875).
- L-Xylulose 1-phosphate <=> Glycerone phosphate + Glycolaldehyde (R01785, EC 4.1.2.19). Catalysed by rhamnulose-1-phosphate aldolase: rhaD (LC508_13865).
- 2-Dehydro-3-deoxy-D-xylonate <=> Pyruvate. 2-Dehydro-3-deoxy-D-xylonate <=> Pyruvate + Glycolaldehyde (R01782, EC 4.1.2.28). Catalysed by 2-dehydro-3-deoxy-D-pentonate aldolase: LC508_22135.
- D-Xylulose <=> D-Lyxose (R01898, EC 5.3.1.15). Catalysed by D-lyxose ketol-isomerase: LC508_01985, LC508_10300, LC508_14325, LC508_24490.
- 5-Dehydro-4-deoxy-D-glucuronate <=> (4S)-4,6-Dihydroxy-2,5-dioxohexanoate (R04383, EC 5.3.1.17). Catalysed by 4-deoxy-L-threo-5-hexosulose-uronate ketol-isomerase: kduI (LC508_23535).
- 2-Dehydro-3-deoxy-D-gluconate <=> (4S)-4,6-Dihydroxy-2,5-dioxohexanoate. 2-Dehydro-3-deoxy-D-gluconate + NAD+ <=> (4S)-4,6-Dihydroxy-2,5-dioxohexanoate + NADH + H+ (R01542, EC 1.1.1.127). Catalysed by 2-dehydro-3-deoxy-D-gluconate 5-dehydrogenase: LC508_00510, LC508_20740.
- D-Ribulose 5-phosphate <=> D-Xylulose 5-phosphate (R01529, EC 5.1.3.1). Catalysed by ribulose-phosphate 3-epimerase: LC508_21020, rpe (LC508_27010).
- D-Arabinose <=> D-Ribulose (R01577, EC 5.3.1.3). Catalysed by L-fucose/D-arabinose isomerase: LC508_11675, LC508_20810.
- D-Ribulose <=> D-Ribulose 5-phosphate. ATP + D-Ribulose <=> ADP + D-Ribulose 5-phosphate (R01526, EC 2.7.1.16, 2.7.1.47). Catalysed by L-ribulokinase: LC508_10420; D-ribulokinase: LC508_06775; ribulokinase: LC508_11585.
- D-Ribulose 1-phosphate <=> Glycerone phosphate + Glycolaldehyde (R12696, EC 4.1.2.17). Catalysed by L-fuculose-phosphate aldolase: LC508_11665.
- L-Arabinose <=> L-Ribulose (R01761, EC 5.3.1.4). Catalysed by L-arabinose isomerase: araA (LC508_14265).
- L-Ribulose <=> L-Ribulose 5-phosphate. ATP + L-Ribulose <=> ADP + L-Ribulose 5-phosphate (R02439, EC 2.7.1.16). Catalysed by L-ribulokinase: LC508_10420; ribulokinase: LC508_11585.
- L-Ribulose 5-phosphate <=> L-Xylulose 5-phosphate (R03244, EC 5.1.3.22). Catalysed by L-ribulose-5-phosphate 3-epimerase: LC508_27555.
- L-Ribulose 5-phosphate <=> D-Xylulose 5-phosphate (R05850, EC 5.1.3.4). Catalysed by L-ribulose-5-phosphate 4-epimerase: LC508_10415, araD (LC508_21025).

Modules complete in this genome:
- Glucuronate degradation, glucuronate => pyruvate + glyceraldehyde-3P (M00061)
- Galacturonate degradation, bacteria, galacturonate => pyruvate + glyceraldehyde-3P (M00631)
